Pathway: Sphingolipid metabolism - Propionimicrobium sp. PCR01-08-3
KEGG pathway prop00600
Organism: Propionimicrobium sp. PCR01-08-3 (Prokaryotes > Bacteria > Actinomycetota > Propionimicrobium)
Genes are placed on KEGG's reference pathway by orthology. The organism may not use every step.
Class: Metabolism > Lipid metabolism

[Reactions]
- Gangliotriaosylceramide-II3 sulfate => Lactosylceramide sulfate. Gangliotriaosylceramide-II3 sulfate + H2O <=> Lactosylceramide sulfate + N-Acetyl-D-galactosamine (R12963, EC 3.2.1.52). Catalysed by hexosaminidase: QQ658_12900.
- Globoside => alpha-D-Galactosyl-(1->4)-beta-D-galactosyl-(1->4)-beta-D-glucosyl-(1<->1)-ceramide. alpha-D-Galactosyl-(1->4)-beta-D-galactosyl-(1->4)-beta-D-glucosyl-(1<->1)-ceramide + N-Acetyl-D-galactosamine <=> Globoside + H2O (R04184, EC 3.2.1.52). Catalysed by hexosaminidase: QQ658_12900.
- N-Acetyl-D-galactosaminyl-(N-acetylneuraminyl)-D-galactosyl-D-glucosylceramide => GM3. N-Acetyl-D-galactosaminyl-(N-acetylneuraminyl)-D-galactosyl-D-glucosylceramide + H2O <=> GM3 + N-Acetyl-D-galactosamine (R04586, EC 3.2.1.52). Catalysed by hexosaminidase: QQ658_12900.
- GA2 => Lactosylceramide. GA2 + H2O <=> Lactosylceramide + N-Acetyl-D-galactosamine (R03492, EC 3.2.1.52). Catalysed by hexosaminidase: QQ658_12900.

[Compounds on the reference map, across all species]
L-Serine; Palmitoyl-CoA; N-Acylsphingosine; Sphingosine; Ethanolamine phosphate; Sphingomyelin; Sphinganine; Sphinganine 1-phosphate; Glucosylceramide; Lactosylceramide; Psychosine; Galactosylceramide; 3-Dehydrosphinganine; Ceramide 1-phosphate; D-Glucosylsphingosine; Globoside; Lactosylceramide sulfate; Sphingosyl-phosphocholine; GM3; alpha-D-Galactosyl-(1->4)-beta-D-galactosyl-(1->4)-beta-D-glucosyl-(1<->1)-ceramide; N-Acetyl-D-galactosaminyl-(N-acetylneuraminyl)-D-galactosyl-D-glucosylceramide; D-Galactosyl-N-acetyl-D-galactosaminyl-(N-acetylneuraminyl)-D-galactosyl-D-glucosylceramide; Ceramide 2-aminoethylphosphonate; Ceramide phosphoethanolamine; Sphingosine 1-phosphate; Sulfatide; Digalactosylceramide; Digalactosylceramide sulfate; GM4; GA2; GA1; Dihydroceramide; Phytosphingosine; Phytoceramide; Gangliotriaosylceramide-II3 sulfate

[Related pathways]
- Glycine, serine and threonine metabolism
